MapMan bin: Protein modification > phosphorylation > protein kinase (TTK)
Species: Coffea canephora
Database: MapMan bin assignment (PLAZA 5.0)
Identifier: 18.4.16
Parent bin: Protein modification > phosphorylation

Genes assigned to this bin (1):
- Cc10_g10510
